# Protein export - Aeromicrobium wangtongii
KEGG pathway awn03060
Organism: Aeromicrobium wangtongii (Prokaryotes > Bacteria > Actinomycetota > Aeromicrobium)
Projected from a reference pathway through KEGG orthologs, so not all of it need apply to this organism.
Class: Genetic Information Processing > Folding, sorting and degradation

Genes:
* ffs (NQV15_01115): signal recognition particle 4.5S RNA [K01983]
* secA (NQV15_04490): preprotein translocase subunit SecA [K03070; EC 7.4.2.8]
* secD (NQV15_10210): preprotein translocase subunit SecD [K03072]
* secE (NQV15_15295): preprotein translocase subunit SecE [K03073]
* secF (NQV15_10205): preprotein translocase subunit SecF [K03074]
* secG (NQV15_08415): preprotein translocase subunit SecG [K03075]
* secY (NQV15_15025): preprotein translocase subunit SecY [K03076]
* lepB (NQV15_11700): signal peptidase I [K03100; EC 3.4.21.89]
* lspA (NQV15_06995): signal peptidase II [K03101; EC 3.4.23.36]
* ffh (NQV15_11770): signal recognition particle protein [K03106; EC 3.6.5.4]
* ftsY (NQV15_11790): fused signal recognition particle receptor [K03110]
* tatA (NQV15_09500): sec-independent protein translocase protein TatA [K03116]
* tatC (NQV15_09505): sec-independent protein translocase protein TatC [K03118]
* yajC (NQV15_10215): preprotein translocase subunit YajC [K03210]
* yidC (NQV15_18075): YidC/Oxa1 family membrane protein insertase [K03217]
* secD (NQV15_10535): SecD/SecF fusion protein [K12257]
* NQV15_02240: signal peptidase I [K13280; EC 3.4.21.89]
